Organism: Solanum tuberosum
Source: MapMan bin assignment (PLAZA 5.0)

Genes assigned to this bin (11):
LOC102602343, LOC107057658, LOC102601685, LOC102597290, PGSC0003DMG400027818, LOC102584264, PGSC0003DMG400038891, LOC102595716, LOC102603567, LOC102585890, PGSC0003DMG400021214

MapMan bin: Protein homeostasis > ubiquitin-proteasome system > ubiquitin-fold protein conjugation > ubiquitin conjugation (ubiquitylation) > ubiquitin-ligase E3 activities > RBR-type E3 ligase activities > plant-specific E3 ubiquitin ligase (RSL/RFA)
Identifier: 19.2.2.1.4.4.4
Parent bin: Protein homeostasis > ubiquitin-proteasome system > ubiquitin-fold protein conjugation > ubiquitin conjugation (ubiquitylation) > ubiquitin-ligase E3 activities > RBR-type E3 ligase activities
